A KEGG organism pathway
Organism: Borrelia nietonii (Prokaryotes > Bacteria > Spirochaetota > Borrelia)
Projected from a reference pathway through KEGG orthologs, so not all of it need apply to this organism.

## Reaction sequence 1
1) IMP => N6-(1,2-Dicarboxyethyl)-AMP. GTP + IMP + L-Aspartate <=> GDP + Orthophosphate + N6-(1,2-Dicarboxyethyl)-AMP (R01135, EC 6.3.4.4). Catalysed by adenylosuccinate synthase: bhYOR_000415.
2) N6-(1,2-Dicarboxyethyl)-AMP => AMP. N6-(1,2-Dicarboxyethyl)-AMP <=> Fumarate + AMP (R01083, EC 4.3.2.2). Catalysed by adenylosuccinate lyase: bhYOR_000416.
3) AMP <=> ADP. ATP + AMP <=> 2 ADP (R00127, EC 2.7.4.3). Catalysed by adenylate kinase: bhYOR_000407.
4) ADP <=> ATP. ATP + NDP <=> ADP + Nucleoside triphosphate (R00331, EC 2.7.4.6). Catalysed by nucleoside-diphosphate kinase: bhYOR_000465.

## Reaction sequence 2
1) ADP => dADP. dADP + Thioredoxin disulfide + H2O <=> Thioredoxin + ADP (R02017, EC 1.17.4.1). Catalysed by ribonucleoside-diphosphate reductase alpha chain: nrdE (bhYOR_001141); ribonucleoside-diphosphate reductase beta chain: nrdF (bhYOR_001140).
2) dADP <=> dATP. ATP + dADP <=> ADP + dATP (R01137, EC 2.7.4.6). Catalysed by nucleoside-diphosphate kinase: bhYOR_000465.
3) New starting compound: GDP => dGDP. dGDP + Thioredoxin disulfide + H2O <=> GDP + Thioredoxin (R02019, EC 1.17.4.1). Catalysed by ribonucleoside-diphosphate reductase alpha chain: nrdE; ribonucleoside-diphosphate reductase beta chain: nrdF.
4) dGDP <=> dGTP. ATP + dGDP <=> ADP + dGTP (R01857, EC 2.7.4.6). Catalysed by nucleoside-diphosphate kinase: bhYOR_000465.
5) New starting compound: CDP => dCDP. dCDP + Thioredoxin disulfide + H2O <=> Thioredoxin + CDP (R02024, EC 1.17.4.1). Catalysed by ribonucleoside-diphosphate reductase alpha chain: nrdE; ribonucleoside-diphosphate reductase beta chain: nrdF.
6) dCDP => dCTP. ATP + dCDP <=> ADP + dCTP (R02326, EC 2.7.4.6). Catalysed by nucleoside-diphosphate kinase: bhYOR_000465.
7) New starting compound: UDP => dUDP. dUDP + Thioredoxin disulfide + H2O <=> Thioredoxin + UDP (R02018, EC 1.17.4.1). Catalysed by ribonucleoside-diphosphate reductase alpha chain: nrdE; ribonucleoside-diphosphate reductase beta chain: nrdF.
8) dUDP => dUTP. ATP + dUDP <=> ADP + dUTP (R02331, EC 2.7.4.6). Catalysed by nucleoside-diphosphate kinase: bhYOR_000465.

## Reaction sequence 3 (genes listed for only part of it)
1) IMP => Xanthosine 5'-phosphate. IMP + NAD+ + H2O <=> Xanthosine 5'-phosphate + NADH + H+ (R01130, EC 1.1.1.205). Catalysed by IMP dehydrogenase: guaB (bhYOR_001277).
2) Xanthosine 5'-phosphate => GMP. ATP + Xanthosine 5'-phosphate + Ammonia <=> AMP + Diphosphate + GMP (R01230, EC 6.3.5.2). Catalysed by GMP synthase (glutamine-hydrolysing): guaA (bhYOR_001278). Alternatively: ATP + Xanthosine 5'-phosphate + L-Glutamine + H2O <=> AMP + Diphosphate + GMP + L-Glutamate (R01231, EC 6.3.5.2). Catalysed by GMP synthase (glutamine-hydrolysing): guaA.
3) GMP <=> GDP. Reaction R00332. No gene is listed for this step.
4) GDP <=> GTP. ATP + GDP <=> ADP + GTP (R00330, EC 2.7.4.6). Catalysed by nucleoside-diphosphate kinase: bhYOR_000465.

## Further reactions
  1-(5'-Phosphoribosyl)-5-amino-4-(N-succinocarboxamide)-imidazole <=> 1-(5'-Phosphoribosyl)-5-amino-4-imidazolecarboxamide. 1-(5'-Phosphoribosyl)-5-amino-4-(N-succinocarboxamide)-imidazole <=> Fumarate + 1-(5'-Phosphoribosyl)-5-amino-4-imidazolecarboxamide (R04559, EC 4.3.2.2). Catalysed by adenylosuccinate lyase: bhYOR_000416.
  Adenosine => Inosine. Adenosine + H2O <=> Inosine + Ammonia (R01560, EC 3.5.4.4). Catalysed by purine-nucleoside/S-methyl-5'-thioadenosine phosphorylase / adenosine deaminase: pgeF (bhYOR_000470).
  Inosine <=> Hypoxanthine. Inosine + Orthophosphate <=> Hypoxanthine + alpha-D-Ribose 1-phosphate (R01863, EC 2.4.2.1). Catalysed by purine-nucleoside/S-methyl-5'-thioadenosine phosphorylase / adenosine deaminase: pgeF.
  Guanosine <=> Guanine. Guanosine + Orthophosphate <=> Guanine + alpha-D-Ribose 1-phosphate (R02147, EC 2.4.2.1). Catalysed by purine-nucleoside/S-methyl-5'-thioadenosine phosphorylase / adenosine deaminase: pgeF.
  D-Ribose 5-phosphate => 5-Phospho-alpha-D-ribose 1-diphosphate. ATP + D-Ribose 5-phosphate <=> AMP + 5-Phospho-alpha-D-ribose 1-diphosphate (R01049, EC 2.7.6.1). Catalysed by ribose-phosphate pyrophosphokinase: bhYOR_000545.
  1-(5'-Phosphoribosyl)-5-amino-4-imidazolecarboxamide <=> 5-Amino-4-imidazolecarboxyamide. 1-(5'-Phosphoribosyl)-5-amino-4-imidazolecarboxamide + Diphosphate <=> 5-Amino-4-imidazolecarboxyamide + 5-Phospho-alpha-D-ribose 1-diphosphate (R04378, EC 2.4.2.7). Catalysed by adenine phosphoribosyltransferase: bhYOR_000788.
  Adenine => Hypoxanthine. Adenine + H2O <=> Hypoxanthine + Ammonia (R01244, EC 3.5.4.2). Catalysed by adenine deaminase: ade (bhYOR_001280).
  Hypoxanthine => IMP. IMP + Diphosphate <=> Hypoxanthine + 5-Phospho-alpha-D-ribose 1-diphosphate (R01132, EC 2.4.2.8). Catalysed by hypoxanthine phosphoribosyltransferase: hpt (bhYOR_000414).
  dAMP <=> dADP. ATP + dAMP <=> ADP + dADP (R01547, EC 2.7.4.3). Catalysed by adenylate kinase: bhYOR_000407.
  AMP <=> Adenine. AMP + Diphosphate <=> Adenine + 5-Phospho-alpha-D-ribose 1-diphosphate (R00190, EC 2.4.2.7). Catalysed by adenine phosphoribosyltransferase: bhYOR_000788.
  Adenosine <=> Adenine. Adenosine + Orthophosphate <=> Adenine + alpha-D-Ribose 1-phosphate (R01561, EC 2.4.2.1). Catalysed by purine-nucleoside/S-methyl-5'-thioadenosine phosphorylase / adenosine deaminase: pgeF.
  Xanthine => Xanthosine 5'-phosphate. Xanthosine 5'-phosphate + Diphosphate <=> Xanthine + 5-Phospho-alpha-D-ribose 1-diphosphate (R02142, EC 2.4.2.8). Catalysed by hypoxanthine phosphoribosyltransferase: hpt.
  Carbamoyl phosphate => HCO3- + Ammonia. ATP + Ammonia + HCO3- <=> ADP + Carbamoyl phosphate + H2O (R00150, EC 2.7.2.2). Catalysed by carbamate kinase: arcC (bhYOR_000860).
  ATP => 3',5'-Cyclic AMP. ATP <=> 3',5'-Cyclic AMP + Diphosphate (R00089, EC 4.6.1.1). Catalysed by adenylate cyclase, class 2: cyaB (bhYOR_000730).
  Guanine => GMP. GMP + Diphosphate <=> Guanine + 5-Phospho-alpha-D-ribose 1-diphosphate (R01229, EC 2.4.2.8). Catalysed by hypoxanthine phosphoribosyltransferase: hpt.
  dGTP => dGMP. dGTP + H2O <=> dGMP + Diphosphate (R01855, EC 3.6.1.-). Catalysed by XTP/dITP diphosphohydrolase: rdgB (bhYOR_000243).
  N6-Succino-2-amino-2'-deoxyadenylate => dZMP. N6-Succino-2-amino-2'-deoxyadenylate <=> dZMP + Fumarate (R12851, EC 4.3.2.2). Catalysed by adenylosuccinate lyase: bhYOR_000416.
  dZDP => dZTP. dZDP + ATP <=> dZTP + ADP (R12853, EC 2.7.4.6). Catalysed by nucleoside-diphosphate kinase: bhYOR_000465.
  GTP => Guanosine 3'-diphosphate 5'-triphosphate. ATP + GTP <=> AMP + Guanosine 3'-diphosphate 5'-triphosphate (R00429, EC 2.7.6.5). Catalysed by GTP diphosphokinase / guanosine-3',5'-bis(diphosphate) 3'-diphosphatase: bhYOR_000190.
  Guanosine 3',5'-bis(diphosphate) <=> GDP. Guanosine 3',5'-bis(diphosphate) + H2O <=> GDP + Diphosphate (R00336, EC 3.1.7.2). Catalysed by GTP diphosphokinase / guanosine-3',5'-bis(diphosphate) 3'-diphosphatase: bhYOR_000190.
  GTP => 3',5'-Cyclic GMP. GTP <=> 3',5'-Cyclic GMP + Diphosphate (R00434, EC 4.6.1.1). Catalysed by adenylate cyclase, class 2: cyaB.
  IDP <=> ITP. ATP + IDP <=> ADP + ITP (R00722, EC 2.7.4.6). Catalysed by nucleoside-diphosphate kinase: bhYOR_000465.
  ITP => IMP. ITP + H2O <=> IMP + Diphosphate (R00720, EC 3.6.1.66). Catalysed by XTP/dITP diphosphohydrolase: rdgB.
  alpha-D-Ribose 1-phosphate <=> D-Ribose 5-phosphate (R01057, EC 5.4.2.2). Catalysed by phosphoglucomutase: bhYOR_000004, bhYOR_000866.
  XTP => Xanthosine 5'-phosphate. XTP + H2O <=> Xanthosine 5'-phosphate + Diphosphate (R02720, EC 3.6.1.66). Catalysed by XTP/dITP diphosphohydrolase: rdgB.
  dIDP <=> dITP. ATP + dIDP <=> ADP + dITP (R03530, EC 2.7.4.6). Catalysed by nucleoside-diphosphate kinase: bhYOR_000465.
  dITP => 2'-Deoxyinosine 5'-phosphate. dITP + H2O <=> 2'-Deoxyinosine 5'-phosphate + Diphosphate (R03531, EC 3.6.1.66). Catalysed by XTP/dITP diphosphohydrolase: rdgB.
  2',3'-Cyclic AMP => 3'-AMP. 2',3'-Cyclic AMP + H2O <=> 3'-AMP (R03537, EC 3.1.4.16). Catalysed by 2',3'-cyclic-nucleotide 2'-phosphodiesterase: bhYOR_000506.
  2',3'-Cyclic GMP => Guanosine 3'-phosphate. 2',3'-Cyclic GMP + H2O <=> Guanosine 3'-phosphate (R05135, EC 3.1.4.16). Catalysed by 2',3'-cyclic-nucleotide 2'-phosphodiesterase: bhYOR_000506.

The pathway described above: Purine metabolism - Borrelia nietonii
KEGG pathway bny00230
Class: Metabolism > Nucleotide metabolism

## Modules complete in this genome
  Adenine ribonucleotide biosynthesis, IMP => ADP,ATP (M00049)
  Deoxyribonucleotide biosynthesis, ADP/GDP/CDP/UDP => dATP/dGTP/dCTP/dUTP (M00053)
  PRPP biosynthesis, ribose-5P => PRPP (M00005)
